L-methionine biosynthesis via de novo pathway in Limisphaera ngatamarikiensis

Class: Amino-acid biosynthesis. Proteins placed by automatic annotation (unreviewed entries).

Sub-pathway: L-homoserine from L-aspartate
Step 1 of 3: aspartate kinase (EC 2.7.2.4). Genes: G4L39_03050 (A0A6M1RNV7)
  L-aspartate + ATP = 4-phospho-L-aspartate + ADP [RHEA:23776]
Step 2 of 3: aspartate-semialdehyde dehydrogenase (EC 1.2.1.11). Genes: asd (G4L39_03935, A0A6M1RZJ6)
  L-aspartate 4-semialdehyde + phosphate + NADP(+) = 4-phospho-L-aspartate + NADPH + H(+) [RHEA:24284]

Sub-pathway: L-methionine from L-homocysteine (MetE route)
Step 1 of 1: 5-methyltetrahydropteroyltriglutamate--homocysteine S-methyltransferase (EC 2.1.1.14). Genes: metE (G4L39_11600, A0A6M1S3Z9)
  5-methyltetrahydropteroyltri-L-glutamate + L-homocysteine = tetrahydropteroyltri-L-glutamate + L-methionine [RHEA:21196]

Sub-pathway: L-methionine from L-homocysteine (MetH route)
Step 1 of 1: methionine synthase (EC 2.1.1.13). Genes: metH (G4L39_14035, A0A6M1RSC1)
  (6S)-5-methyl-5,6,7,8-tetrahydrofolate + L-homocysteine = (6S)-5,6,7,8-tetrahydrofolate + L-methionine [RHEA:11172]

Sub-pathway: O-acetyl-L-homoserine from L-homoserine
Step 1 of 1: homoserine O-acetyltransferase (EC 2.3.1.31). Genes: metXA (G4L39_01185, A0A6M1RTB0)
  L-homoserine + acetyl-CoA = O-acetyl-L-homoserine + CoA [RHEA:13701]

Not placed at a step:
Other members. Genes: G4L39_07405 (A0A6M1RV25)
